Protoheme biosynthesis in Hyunsoonleella jejuensis

Class: Porphyrin-containing compound metabolism. Proteins placed by automatic annotation (unreviewed entries).

Sub-pathway: protoheme from protoporphyrin-IX
Step 1 of 1: protoporphyrin ferrochelatase (EC 4.98.1.1); coproporphyrin ferrochelatase (EC 4.99.1.9). Genes: hemH (SAMN05421824_0259, A0A1H9AIY8)
  heme b + 2 H(+) = protoporphyrin IX + Fe(2+) [RHEA:22584]
  Fe-coproporphyrin III + 2 H(+) = coproporphyrin III + Fe(2+) [RHEA:49572]
